Endocrine and other factor-regulated calcium reabsorption - Nannospalax galili (Upper Galilee mountains blind mole rat)
KEGG pathway ngi04961
Organism: Nannospalax galili (Upper Galilee mountains blind mole rat) (Eukaryotes > Animals > Mammals > Rodents)
Derived from the reference map by orthology, which does not show that the pathway is active here.
Class: Organismal Systems > Excretory system

Calcium (Ca2+) is essential for numerous physiological functions including intracellular signalling processes, neuronal excitability, muscle contraction and bone formation. Therefore, its homeostasis is finely maintained through the coordination of intestinal absorption, renal reabsorption, and bone resorption. In kidney, the late part of the distal convoluted tubule (DCT) and the connecting tubule (CNT) are the site of active Ca2+ transport and precisely regulate Ca2+ reabsorption. Following Ca2+ entry through TRPV5, Ca2+ bound to calbindin-D28K diffuses to the basolateral side, where it is extruded into the blood compartment through NCX1 and to a lesser extent PMCA1b. In the urinary compartment, both klotho and tissue kallikrein (TK) increase the apical abundance of TRPV5. In the blood compartment, PTH, 1,25(OH)2D3 and estrogen increase the transcription and protein expression of the luminal Ca2+ channels, calbindins, and the extrusion systems.

Interactions and regulation (reference wiring, genes placed by orthology)
* Pth activates Pth1r.
* Pth1r activates Gnas/103741466 [GNAS].
* Gnas/103741466 [GNAS] activates Adcy6/Adcy9.
* Adcy6/Adcy9 activates 3',5'-Cyclic AMP.
* 3',5'-Cyclic AMP activates Prkacb/Prkaca.
* Prkacb/Prkaca activates Trpv5 by phosphorylation.
* Calcitriol binds Vdr.
* Vdr induces expression of Trpv5, Calb1 and Slc8a2/Slc8a1/Slc8a3.
* Estradiol-17beta binds Esr1.
* Esr1 induces expression of Trpv5, Calb1, Atp2b1 group (Atp2b1, Atp2b3, Atp2b4, Atp2b2) and Slc8a2/Slc8a1/Slc8a3.
* Rab11a binds Trpv5.
* Trpv5 binds Rab11a.
* Kl activates Atp1a1 group (Atp1a1, Atp1a2, Atp1a4, Atp1a3, Atp1b1, Atp1b3, Atp1b4, Atp1b2, Fxyd2).
* Atp1a1 group indirectly activates Slc8a2/Slc8a1/Slc8a3.
* Klk1/103743764 [KLK1_2] activates Bdkrb2.
* Bdkrb2 activates Gnaq.
* Gnaq activates Plcb1/Plcb3/Plcb2.
* Plcb1/Plcb3/Plcb2 activates Diacylglycerol.
* Diacylglycerol activates Prkca/Prkcb/Prkcg.
* Prkca/Prkcb/Prkcg activates Trpv5 by phosphorylation.
* Kl activates Trpv5.
* Calcium cation binds Calb1.
* Calcium cation dissociates from Calb1.

Genes
* Klk1 (103743763): kallikrein 1 [K01325; EC 3.4.21.35]
* 103743764: kallikrein-1-like [K01325; EC 3.4.21.35]
* Dnm1 (103727516): dynamin 1 [K01528; EC 3.6.5.5]
* Dnm3 (103746355): dynamin 3 [K01528; EC 3.6.5.5]
* Fxyd2 (103748311): FXYD domain containing ion transport regulator 2 [K01538]
* Atp1a1 (103734951): ATPase Na+/K+ transporting subunit alpha 1 [K01539; EC 7.2.2.13]
* Atp1a2 (103740231): sodium/potassium-transporting ATPase subunit alpha-2 [K01539; EC 7.2.2.13]
* Atp1a4 (103740266): sodium/potassium-transporting ATPase subunit alpha-4 [K01539; EC 7.2.2.13]
* Atp1a3 (103744609): ATPase Na+/K+ transporting subunit alpha 3 [K01539; EC 7.2.2.13]
* Atp1b1 (103727107): ATPase Na+/K+ transporting subunit beta 1 [K01540]
* Atp1b3 (103728423): ATPase Na+/K+ transporting subunit beta 3 [K01540]
* Atp1b4 (103734865): ATPase Na+/K+ transporting family member beta 4 [K01540]
* Atp1b2 (103752117): ATPase Na+/K+ transporting subunit beta 2 [K01540]
* Prkca (103742202): protein kinase C alpha [K02677; EC 2.7.11.13]
* Bdkrb2 (103727666): bradykinin receptor B2 [K03916]
* Prkacb (103728095): protein kinase cAMP-activated catalytic subunit beta [K04345; EC 2.7.11.11]
* Prkaca (103751850): protein kinase cAMP-activated catalytic subunit alpha [K04345; EC 2.7.11.11]
* Pth1r (103732025): parathyroid hormone 1 receptor [K04585]
* 103741466: neuroendocrine secretory protein 55 [K04632]
* Gnas (103741475): GNAS complex locus [K04632]
* Gnaq (103734421): guanine nucleotide-binding protein G(q) subunit alpha [K04634]
* Clta (103745732): clathrin light chain A [K04644]
* Cltb (103745398): clathrin light chain B [K04645]
* Cltc (103741765): clathrin heavy chain [K04646]
* Trpv5 (103730391): transient receptor potential cation channel subfamily V member 5 [K04974]
* Pth (103750420): parathyroid hormone [K05261]
* Slc8a2 (103724972): solute carrier family 8 member A2 [K05849]
* Slc8a1 (103736381): solute carrier family 8 member A1 [K05849]
* Slc8a3 (103744201): solute carrier family 8 member A3 [K05849]
* Atp2b1 (103726423): ATPase plasma membrane Ca2+ transporting 1 [K05850; EC 7.2.2.10]
* Atp2b3 (103731188): ATPase plasma membrane Ca2+ transporting 3 [K05850; EC 7.2.2.10]
* Atp2b4 (103731865): ATPase plasma membrane Ca2+ transporting 4 [K05850; EC 7.2.2.10]
* Atp2b2 (103751438): ATPase plasma membrane Ca2+ transporting 2 [K05850; EC 7.2.2.10]
* Plcb1 (103735195): phospholipase C beta 1 [K05858; EC 3.1.4.11]
* Plcb3 (103738797): phospholipase C beta 3 [K05858; EC 3.1.4.11]
* Plcb2 (103741502): phospholipase C beta 2 [K05858; EC 3.1.4.11]
* Rab11a (103736796): RAB11A, member RAS oncogene family [K07904]
* Adcy6 (103750558): adenylate cyclase 6 [K08046; EC 4.6.1.1]
* Adcy9 (103744458): adenylate cyclase 9 [K08049; EC 4.6.1.1]
* Vdr (103740628): vitamin D (1,25- dihydroxyvitamin D3) receptor [K08539]
* Esr1 (103745757): estrogen receptor 1 [K08550]
* Ap2a1 (103743680): adaptor related protein complex 2 alpha 1 subunit [K11824]
* Ap2a2 (103751099): adaptor related protein complex 2 alpha 2 subunit [K11824]
* Ap2b1 (103746052): adaptor related protein complex 2 beta 1 subunit [K11825]
* Ap2m1 (103732647): adaptor related protein complex 2 mu 1 subunit [K11826]
* Ap2s1 (103724648): adaptor related protein complex 2 sigma 1 subunit [K11827]
* Kl (103727204): klotho [K14756; EC 3.2.1.31]
* Calb1 (103729536): calbindin 1 [K14757]
* Prkcb (103746928): protein kinase C beta [K19662; EC 2.7.11.13]
* Prkcg (103729666): protein kinase C gamma [K19663; EC 2.7.11.13]
* Dnm2 (103747545): dynamin 2 [K23484; EC 3.6.5.5]
